# beta-Lactam resistance - Breznakiella homolactica
KEGG pathway bhc01501
Organism: Breznakiella homolactica (Prokaryotes > Bacteria > Spirochaetota > Breznakiella)
Derived from the reference map by orthology, which does not show that the pathway is active here.
Class: Human Diseases > Drug resistance: antimicrobial

## Interactions and regulation (reference wiring, genes placed by orthology)
  JFL75_16450 [bla2]/JFL75_17305 [bla2] inhibits beta-Lactam antibiotics.
  beta-Lactam antibiotics inhibits JFL75_08625 [mrcA], mrdA, JFL75_15505 [ftsI] and the complex of JFL75_16495 [acrA] group (JFL75_16495 [acrA], JFL75_16505 [acrA], JFL75_00665 [acrA], JFL75_02265 [acrA], JFL75_02850 [acrA], JFL75_02870 [acrA], JFL75_09360 [acrA], JFL75_10835 [acrA]) + JFL75_17385 [tolC] group (JFL75_17385 [tolC], JFL75_02855 [tolC], JFL75_07200 [tolC], JFL75_10840 [tolC]).

## Genes
  JFL75_12370: glycosyl hydrolase [K01207; EC 3.2.1.52]
  JFL75_00220: hypothetical protein [K01207; EC 3.2.1.52]
  JFL75_01695: glycoside hydrolase family 3 protein [K01207; EC 3.2.1.52]
  JFL75_04305: hypothetical protein [K01207; EC 3.2.1.52]
  JFL75_08430: glycoside hydrolase family 3 protein [K01207; EC 3.2.1.52]
  JFL75_16495: efflux RND transporter periplasmic adaptor subunit [K03585]
  JFL75_16505: efflux RND transporter periplasmic adaptor subunit [K03585]
  JFL75_00665: efflux RND transporter periplasmic adaptor subunit [K03585]
  JFL75_02265: efflux RND transporter periplasmic adaptor subunit [K03585]
  JFL75_02850: efflux RND transporter periplasmic adaptor subunit [K03585]
  JFL75_02870: efflux RND transporter periplasmic adaptor subunit [K03585]
  JFL75_09360: efflux RND transporter periplasmic adaptor subunit [K03585]
  JFL75_10835: efflux RND transporter periplasmic adaptor subunit [K03585]
  JFL75_17385: TolC family protein [K12340]
  JFL75_02855: TolC family protein [K12340]
  JFL75_07200: TolC family protein [K12340]
  JFL75_10840: TolC family protein [K12340]
  JFL75_08625: PBP1A family penicillin-binding protein [K05366; EC 2.4.99.28, 3.4.16.4]
  mrdA (JFL75_14615): penicillin-binding protein 2 [K05515; EC 3.4.16.4]
  JFL75_15505: transpeptidase family protein [K03587; EC 3.4.16.4]
  JFL75_16450: MBL fold metallo-hydrolase [K17837; EC 3.5.2.6]
  JFL75_17305: MBL fold metallo-hydrolase [K17837; EC 3.5.2.6]
